A KEGG organism pathway
Organism: Arabidopsis thaliana (thale cress) (Eukaryotes > Plants > Eudicots > Mustard family)

## Reaction sequence 1 (genes listed for only part of it)
(1) Geranylgeranyl diphosphate => Prephytoene diphosphate. 2 Geranylgeranyl diphosphate <=> Diphosphate + Prephytoene diphosphate (R02065, EC 2.5.1.32). Catalysed by 15-cis-phytoene synthase: PSY (AT5G17230).
(2) Prephytoene diphosphate => 15-cis-Phytoene. Prephytoene diphosphate <=> Diphosphate + 15-cis-Phytoene (R04218, EC 2.5.1.32). Catalysed by 15-cis-phytoene synthase: PSY.
(3) 15-cis-Phytoene => 15,9'-dicis-Phytofluene. 15-cis-Phytoene + Plastoquinone <=> 15,9'-dicis-Phytofluene + Plastoquinol (R09653, EC 1.3.5.5). Catalysed by 15-cis-phytoene desaturase: PDS3 (AT4G14210).
(4) 15,9'-dicis-Phytofluene => 9,15,9'-tricis-zeta-Carotene. 15,9'-dicis-Phytofluene + Plastoquinone <=> 9,15,9'-tricis-zeta-Carotene + Plastoquinol (R09654, EC 1.3.5.5). Catalysed by 15-cis-phytoene desaturase: PDS3.
(5) 9,15,9'-tricis-zeta-Carotene <=> 9,9'-dicis-zeta-Carotene (R09655, EC 5.2.1.12). Catalysed by zeta-carotene isomerase: Z-ISO (AT1G10830).
(6) 9,9'-dicis-zeta-Carotene => 7,9,9'-tricis-Neurosporene. 9,9'-dicis-zeta-Carotene + Quinone <=> 7,9,9'-tricis-Neurosporene + Hydroquinone (R09656, EC 1.3.5.6). Catalysed by zeta-carotene desaturase: ZDS (AT3G04870).
(7) 7,9,9'-tricis-Neurosporene => 7,9,7',9'-tetracis-Lycopene. 7,9,9'-tricis-Neurosporene + Quinone <=> 7,9,7',9'-tetracis-Lycopene + Hydroquinone (R09658, EC 1.3.5.6). Catalysed by zeta-carotene desaturase: ZDS.
(8) 7,9,7',9'-tetracis-Lycopene <=> Lycopene (R07512, EC 5.2.1.13). Catalysed by prolycopene isomerase: CRTISO (AT1G06820).
(9) From the product of step 2: 15-cis-Phytoene => all-trans-Phytofluene. Reaction R09692. No gene is listed for this step.
(10) all-trans-Phytofluene => all-trans-zeta-Carotene. all-trans-Phytofluene + Acceptor <=> all-trans-zeta-Carotene + Reduced acceptor (R04787, EC 1.3.5.5). Catalysed by 15-cis-phytoene desaturase: PDS3.
(11) all-trans-zeta-Carotene => all-trans-Neurosporene. all-trans-zeta-Carotene + Reduced acceptor + Oxygen <=> all-trans-Neurosporene + 2 H2O + Acceptor (R04798, EC 1.3.5.6). Catalysed by zeta-carotene desaturase: ZDS.
(12) all-trans-Neurosporene => Lycopene. all-trans-Neurosporene + Reduced acceptor + Oxygen <=> Lycopene + Acceptor + 2 H2O (R04800, EC 1.3.5.6). Catalysed by zeta-carotene desaturase: ZDS.

## Reaction sequence 2
(1) 9'-cis-Neoxanthin => Xanthoxin. 9'-cis-Neoxanthin + Oxygen <=> Xanthoxin + C25-Allenic-apo-aldehyde (R06952, EC 1.13.11.51). Catalysed by 9-cis-epoxycarotenoid dioxygenase: NCED5 (AT1G30100), NCED9 (AT1G78390), NCED3 (AT3G14440), NCED6 (AT3G24220), NCED2 (AT4G18350), NCED4 (AT4G19170).
(2) New starting compound: 9-cis-Violaxanthin => Xanthoxin. 9-cis-Violaxanthin + Oxygen <=> Xanthoxin + C25-Epoxy-apo-aldehyde (R06953, EC 1.13.11.51). Catalysed by 9-cis-epoxycarotenoid dioxygenase: NCED5, NCED9, NCED3, NCED6, NCED2, NCED4.
(3) Xanthoxin => Abscisic aldehyde. Xanthoxin + NAD+ <=> Abscisic aldehyde + NADH + H+ (R06954, EC 1.1.1.288). Catalysed by xanthoxin dehydrogenase: ABA2 (AT1G52340).
(4) Abscisic aldehyde => Abscisate. Abscisic aldehyde + H2O + Oxygen <=> Abscisate + Hydrogen peroxide (R06957, EC 1.2.3.14). Catalysed by abscisic-aldehyde oxidase: AAO3 (AT2G27150).

## Reaction sequence 3
(1) Lycopene <=> delta-Carotene (R06963, EC 5.5.1.18). Catalysed by lycopene epsilon-cyclase: LUT2 (AT5G57030).
(2) delta-Carotene <=> alpha-Carotene (R06962, EC 5.5.1.19). Catalysed by lycopene beta-cyclase: LYC (AT3G10230).
(3) alpha-Carotene => Zeinoxanthin. alpha-Carotene + 2 Reduced ferredoxin + H+ + Oxygen <=> Zeinoxanthin + 2 Oxidized ferredoxin + H2O (R07530, EC 1.14.15.24, 1.14.-.-). Catalysed by beta-carotene 3-hydroxylase: BETA-OHASE_1 (AT4G25700), BETA-OHASE_2 (AT5G52570); beta-ring hydroxylase: CYP97A3 (AT1G31800).
(4) Zeinoxanthin => Lutein. Zeinoxanthin + [Reduced NADPH---hemoprotein reductase] + Oxygen <=> Lutein + [Oxidized NADPH---hemoprotein reductase] + H2O (R07531, EC 1.14.14.158). Catalysed by carotenoid epsilon hydroxylase: LUT1 (AT3G53130).

## Reaction sequence 4
(1) Violaxanthin => Antheraxanthin. Violaxanthin + Ascorbate <=> Antheraxanthin + Dehydroascorbate + H2O (R07178, EC 1.23.5.1). Catalysed by violaxanthin de-epoxidase: NPQ1 (AT1G08550).
(2) Antheraxanthin => Zeaxanthin. Antheraxanthin + Ascorbate <=> Zeaxanthin + Dehydroascorbate + H2O (R07179, EC 1.23.5.1). Catalysed by violaxanthin de-epoxidase: NPQ1.
(3) Zeaxanthin => Antheraxanthin. Zeaxanthin + 2 Reduced ferredoxin + 2 H+ + Oxygen <=> Antheraxanthin + 2 Oxidized ferredoxin + H2O (R06946, EC 1.14.15.21). Catalysed by zeaxanthin epoxidase: ABA1 (AT5G67030).
(4) Antheraxanthin => Violaxanthin. Antheraxanthin + 2 Reduced ferredoxin + 2 H+ + Oxygen <=> Violaxanthin + 2 Oxidized ferredoxin + H2O (R06947, EC 1.14.15.21). Catalysed by zeaxanthin epoxidase: ABA1.

## Reaction sequence 5
(1) Lycopene <=> gamma-Carotene (R05341, EC 5.5.1.19). Catalysed by lycopene beta-cyclase: LYC.
(2) gamma-Carotene <=> beta-Carotene (R03824, EC 5.5.1.19). Catalysed by lycopene beta-cyclase: LYC.
(3) beta-Carotene => beta-Cryptoxanthin. beta-Carotene + 2 Reduced ferredoxin + H+ + Oxygen <=> beta-Cryptoxanthin + 2 Oxidized ferredoxin + H2O (R07558, EC 1.14.15.24, 1.14.-.-). Catalysed by beta-carotene 3-hydroxylase: BETA-OHASE_1, BETA-OHASE_2; beta-ring hydroxylase: CYP97A3.
(4) beta-Cryptoxanthin => Zeaxanthin. beta-Cryptoxanthin + 2 Reduced ferredoxin + H+ + Oxygen <=> Zeaxanthin + 2 Oxidized ferredoxin + H2O (R07559, EC 1.14.15.24, 1.14.-.-). Catalysed by beta-carotene 3-hydroxylase: BETA-OHASE_1, BETA-OHASE_2; beta-ring hydroxylase: CYP97A3.

## Further reactions
* Canthaxanthin => Phoenicoxanthin. Canthaxanthin + 2 Reduced ferredoxin + H+ + Oxygen <=> Phoenicoxanthin + 2 Oxidized ferredoxin + H2O (R07568, EC 1.14.15.24). Catalysed by beta-carotene 3-hydroxylase: BETA-OHASE_1, BETA-OHASE_2.
* Phoenicoxanthin => Astaxanthin. Phoenicoxanthin + 2 Reduced ferredoxin + H+ + Oxygen <=> Astaxanthin + 2 Oxidized ferredoxin + H2O (R07572, EC 1.14.15.24). Catalysed by beta-carotene 3-hydroxylase: BETA-OHASE_1, BETA-OHASE_2.
* Prephytoene diphosphate => 15-cis-Phytoene. Prephytoene diphosphate <=> all-trans-Phytoene + Diphosphate (R07270, EC 2.5.1.32). Catalysed by 15-cis-phytoene synthase: PSY.
* 15-cis-Phytoene => all-trans-Phytofluene. all-trans-Phytoene + Acceptor <=> all-trans-Phytofluene + Reduced acceptor (R04786, EC 1.3.5.5). Catalysed by 15-cis-phytoene desaturase: PDS3.
* all-trans-Neurosporene <=> beta-Zeacarotene (R04801, EC 5.5.1.19). Catalysed by lycopene beta-cyclase: LYC.
* beta-Zeacarotene <=> 7,8-Dihydro-beta-carotene (R07856, EC 5.5.1.19). Catalysed by lycopene beta-cyclase: LYC.
* Abscisate => 8'-Hydroxyabscisate. Abscisate + [Reduced NADPH---hemoprotein reductase] + Oxygen <=> 8'-Hydroxyabscisate + [Oxidized NADPH---hemoprotein reductase] + H2O (R07202, EC 1.14.14.137). Catalysed by (+)-abscisic acid 8'-hydroxylase: CYP707A2 (AT2G29090), CYP707A4 (AT3G19270), CYP707A1 (AT4G19230), CYP707A3 (AT5G45340).
* Abscisic acid glucose ester => Abscisate. Abscisic acid glucose ester + H2O <=> D-Glucose + Abscisate (R09723, EC 3.2.1.175). Catalysed by beta-D-glucopyranosyl abscisate beta-glucosidase: BGLU18 (AT1G52400).
* delta-Carotene <=> epsilon-Carotene (R07840, EC 5.5.1.18). Catalysed by lycopene epsilon-cyclase: LUT2.
* alpha-Carotene => alpha-Cryptoxanthin. alpha-Carotene + [Reduced NADPH---hemoprotein reductase] + Oxygen <=> alpha-Cryptoxanthin + [Oxidized NADPH---hemoprotein reductase] + H2O (R07850, EC 1.14.14.158). Catalysed by carotenoid epsilon hydroxylase: LUT1.
* alpha-Cryptoxanthin => Lutein. alpha-Cryptoxanthin + 2 Reduced ferredoxin + H+ + Oxygen <=> Lutein + 2 Oxidized ferredoxin + H2O (R07851, EC 1.14.15.24). Catalysed by beta-carotene 3-hydroxylase: BETA-OHASE_1, BETA-OHASE_2.
* beta-Carotene <=> 9-cis-beta-Carotene (R10282, EC 5.2.1.14). Catalysed by beta-carotene isomerase: D27 (AT1G03055).
* 9-cis-beta-Carotene => 9-cis-10'-Apo-beta-carotenal. 9-cis-beta-Carotene + Oxygen <=> 9-cis-10'-Apo-beta-carotenal + beta-Ionone (R10557, EC 1.13.11.68). Catalysed by 9-cis-beta-carotene 9',10'-cleaving dioxygenase: CCD7 (AT2G44990).
* 9-cis-10'-Apo-beta-carotenal => Carlactone. 9-cis-10'-Apo-beta-carotenal + 2 Oxygen <=> Carlactone + (2E,4E,6E)-7-Hydroxy-4-methylhepta-2,4,6-trienal (R10558, EC 1.13.11.69). Catalysed by carlactone synthase / all-trans-10'-apo-beta-carotenal 13,14-cleaving dioxygenase: CCD8 (AT4G32810).
* Carlactone <=> (11R)-Carlactonoic acid (R13560). Catalysed by carlactone C-19 oxidase: CYP711A1 (AT2G26170).
* (11R)-Carlactonoic acid => (11R)-Methyl carlactonoate. (11R)-Carlactonoic acid + S-Adenosyl-L-methionine <=> (11R)-Methyl carlactonoate + S-Adenosyl-L-homocysteine (R13561, EC 2.1.1.-). Catalysed by carlactonoate methyltransferase: AT4G36470.
* (11R)-Methyl carlactonoate => (11R)-Hydroxymethyl carlactonoate. (11R)-Methyl carlactonoate + 2-Oxoglutarate + Oxygen <=> (11R)-Hydroxymethyl carlactonoate + Succinate + CO2 (R13562, EC 1.14.11.-). Catalysed by methylcarlactonoate oxidoreductase: LBO1 (AT3G21420).
* Echinenone => 3'-Hydroxyechinenone. Echinenone + 2 Reduced ferredoxin + H+ + Oxygen <=> 3'-Hydroxyechinenone + 2 Oxidized ferredoxin + H2O (R07561, EC 1.14.15.24). Catalysed by beta-carotene 3-hydroxylase: BETA-OHASE_1, BETA-OHASE_2.
* 3'-Hydroxyechinenone => Adonixanthin. 3'-Hydroxyechinenone + 2 Reduced ferredoxin + H+ + Oxygen <=> Adonixanthin + 2 Oxidized ferredoxin + H2O (R07569, EC 1.14.15.24). Catalysed by beta-carotene 3-hydroxylase: BETA-OHASE_1, BETA-OHASE_2.
* Echinenone => 3-Hydroxyechinenone. Echinenone + 2 Reduced ferredoxin + H+ + Oxygen <=> 3-Hydroxyechinenone + 2 Oxidized ferredoxin + H2O (R07562, EC 1.14.15.24). Catalysed by beta-carotene 3-hydroxylase: BETA-OHASE_1, BETA-OHASE_2.
* 3-Hydroxyechinenone => Adonixanthin. 3-Hydroxyechinenone + 2 Reduced ferredoxin + H+ + Oxygen <=> Adonixanthin + 2 Oxidized ferredoxin + H2O (R07570, EC 1.14.15.24). Catalysed by beta-carotene 3-hydroxylase: BETA-OHASE_1, BETA-OHASE_2.

## Compounds on the reference map, across all species
Geranylgeranyl diphosphate; trans,trans-Farnesyl diphosphate; beta-Carotene; Prephytoene diphosphate; Presqualene diphosphate; all-trans-Phytoene; all-trans-Phytofluene; 15-cis-Phytoene; all-trans-zeta-Carotene; all-trans-Neurosporene; Lycopene; alpha-Carotene; beta-Zeacarotene; gamma-Carotene; Abscisate; Zeaxanthin; Antheraxanthin; Astaxanthin; Canthaxanthin; Capsanthin; Capsorubin; delta-Carotene; Zeinoxanthin; beta-Cryptoxanthin; Echinenone; Lutein; Neoxanthin; Neurosporaxanthin; Torulene; Violaxanthin; Strigol; Phaseic acid; 9'-cis-Neoxanthin; 9-cis-Violaxanthin; Xanthoxin; Xanthoxic acid; Abscisic aldehyde; Abscisic alcohol; 8'-Hydroxyabscisate; 9,9'-dicis-zeta-Carotene; 7,9,7',9'-tetracis-Lycopene; 1'-Hydroxy-gamma-carotene; 1'-Hydroxytorulene; 1'-Hydroxy-gamma-carotene glucoside; 1'-Hydroxy-gamma-carotene glucoside ester; 3,4-Dehydrolycopene; 3,4-Dehydrorhodopin; Anhydrorhodovibrin; Rhodovibrin; Hydroxyspirilloxanthin; Spirilloxanthin; 2-Ketospirilloxanthin; 2,2'-Diketospirilloxanthin; 3,4-Dihydroanhydrorhodovibrin; 3',4'-Dihydrorhodovibrin; 3,4,3',4'-Tetrahydrospirilloxanthin; Chloroxanthin; 3,4-Dihydrospheroidene; Demethylspheroidene; Spheroidene; Hydroxyspheroidene; Spheroidenone; Hydroxyspheroidenone; Chlorobactene; Hydroxychlorobactene; Hydroxychlorobactene glucoside; Hydroxychlorobactene glucoside ester; (2'S)-Deoxymyxol 2'-(2,4-di-O-methyl-alpha-L-fucoside); (3R,2'S)-Myxol 2'-(2,4-di-O-methyl-alpha-L-fucoside); (2'S)-Deoxymyxol 2'-alpha-L-fucoside; (3R,2'S)-Myxol 2'-alpha-L-fucoside; (3S,2'S)-4-Ketomyxol 2'-alpha-L-fucoside; Isorenieratene; 3'-Hydroxyechinenone; 3-Hydroxyechinenone; Phoenicoxanthin; Adonixanthin; Zeaxanthin diglucoside; Abscisic acid glucose ester; Dihydrophaseic acid; alpha-Cryptoxanthin; Thermocryptoxanthin; Thermozeaxanthin; Thermobiszeaxanthin; 4,4'-Diapophytoene; 4,4'-Diaponeurosporene; 4,4'-Diaponeurosporenic acid; Glucosyl-4,4'-diaponeurosporenoate; Staphyloxanthin; Rhodopinal; Rhodopinal glucoside; (2S,2'S)-Oscillol; (2S,2'S)-Oscillol 2,2'-di(alpha-L-fucoside); epsilon-Carotene; R.g.-Keto I; R.g.-Keto III; Thiothece-474; Okenone; Caloxanthin; Nostoxanthin; 7,8-Dihydro-beta-carotene; beta-Isorenieratene; Astaxanthin diester; Strigolactone ABC-rings; 5-Deoxystrigol; 7,9,9'-tricis-Neurosporene; 9,15,9'-tricis-zeta-Carotene; 15,9'-dicis-Phytofluene; 1-Hydroxy-1,2-dihydrolycopene; 4,4'-Diapolycopene; 4,4'-Diapolycopenedial; 4,4'-Diaponeurosporen-4-al; 4'-Apo-beta,psi-caroten-4'-al; 9-cis-beta-Carotene; 9-cis-10'-Apo-beta-carotenal; Carlactone; 4,4'-Diapolycopene-4,4'-dioate; Dihydroisopentenyldehydrorhodopin; Isopentenyldehydrorhodopin; Dihydrobisanhydrobacterioruberin; 1'-Hydroxy-1',2'-dihydro-beta,psi-caroten-4'-one; Bisanhydrobacterioruberin; Monoanhydrobacterioruberin; Bacterioruberin; Sorgomol; (11R)-Carlactonoic acid; (11R)-Methyl carlactonoate; (11R)-Hydroxymethyl carlactonoate

The pathway described above: Carotenoid biosynthesis - Arabidopsis thaliana (thale cress)
KEGG pathway ath00906
Class: Metabolism > Metabolism of terpenoids and polyketides

## Modules complete in this genome
* Abscisic acid biosynthesis, plants, 9'-cis-neoxanthin/9-cis-violaxanthin => abscisic acid (M00372)
* Lycopene biosynthesis, geranylgeranyl-PP => lycopene (M00097)
* Lutein biosynthesis, plants, lycopene => lutein (M01040)
* Xanthophyll cycle (M01046)
* Zeaxanthin biosynthesis, lycopene => beta-carotene => zeaxanthin (M01045)

## Related pathways
* Terpenoid backbone biosynthesis

## References
* Takaichi S et al. [Karotenoido-sono Tayousei to Seirikattsei] (In Japanese) SHOKABO:109-156 (2006)
* Fukuda H et al. [Shinpan Syokubutuhorumon no Sigunarudentatu] (In Japanese) Syujyunsya:165-186 (2004)
* Takaichi S. Distribution and biosynthesis of carotenoids in plants and photosynthetic bacteria. Foods and Food Ingredients Journal of Japan 212-7:524-531 (2007) doi:10.1007/978-1-4020-8815-5_6
* Seo M and Koshiba T. Complex regulation of ABA biosynthesis in plants. Trends Plant Sci 7:41-8 (2002) doi:10.1016/S1360-1385(01)02187-2
* Cunningham FX Jr et al. Carotenoid biosynthesis in the primitive red alga Cyanidioschyzon merolae. Eukaryot Cell 6:533-45 (2007) doi:10.1128/EC.00265-06
* Bartley GE et al. Two Arabidopsis thaliana carotene desaturases, phytoene desaturase and zeta-carotene desaturase, expressed in Escherichia coli, catalyze a poly-cis pathway to yield pro-lycopene. Eur J Biochem 259:396-403 (1999) PMID:9914519
* Park H et al. Identification of the carotenoid isomerase provides insight into carotenoid biosynthesis, prolamellar body formation, and photomorphogenesis. Plant Cell 14:321-32 (2002) doi:10.1105/tpc.010302
* Isaacson T et al. Analysis in vitro of the enzyme CRTISO establishes a poly-cis-carotenoid biosynthesis pathway in plants. Plant Physiol 136:4246-55 (2004) doi:10.1104/pp.104.052092
* Tian L et al. Functional analysis of beta- and epsilon-ring carotenoid hydroxylases in Arabidopsis. Plant Cell 15:1320-32 (2003) doi:10.1105/tpc.011403
* Tian L et al. The Arabidopsis LUT1 locus encodes a member of the cytochrome p450 family that is required for carotenoid epsilon-ring hydroxylation activity. Proc Natl Acad Sci U S A 101:402-7 (2004) doi:10.1073/pnas.2237237100
* Bouvier F et al. Xanthophyll biosynthesis in chromoplasts: isolation and molecular cloning of an enzyme catalyzing the conversion of 5,6-epoxycarotenoid into ketocarotenoid. Plant J 6:45-54 (1994) PMID:7920703
* Schwartz SH et al. Biochemical characterization of the aba2 and aba3 mutants in Arabidopsis thaliana. Plant Physiol 114:161-6 (1997) PMID:9159947
* Xu ZJ et al. Cloning and characterization of the abscisic acid-specific glucosyltransferase gene from adzuki bean seedlings. Plant Physiol 129:1285-95 (2002) doi:10.1104/pp.001784
* Krochko JE et al. (+)-Abscisic acid 8'-hydroxylase is a cytochrome P450 monooxygenase Plant Physiol 118:849-60 (1998) PMID:9808729
* Hannibal L et al. Isolation and characterization of canthaxanthin biosynthesis genes from the photosynthetic bacterium Bradyrhizobium sp. strain ORS278. J Bacteriol 182:3850-3 (2000) doi:10.1128/JB.182.13.3850-3853.2000
* Pinta V et al. Characterization of unusual hydroxy- and ketocarotenoids in Rubrivivax gelatinosus: involvement of enzyme CrtF or CrtA. Arch Microbiol 179:354-62 (2003) doi:10.1007/s00203-003-0538-3
* Lang HP et al. Complete DNA sequence, specific Tn5 insertion map, and gene assignment of the carotenoid biosynthesis pathway of Rhodobacter sphaeroides. J Bacteriol 177:2064-73 (1995) PMID:7721699
* Komori M et al. A null lesion in the rhodopin 3,4-desaturase of Rhodospirillum rubrum unmasks a cryptic branch of the carotenoid biosynthetic pathway. Biochemistry 37:8987-94 (1998) PMID:9636041
* SCHMIDT K et al. [CAROTENOIDS IN THIORHODACEAE. I. OKENONEAS THE PRINCIPAL CAROTENOID IN CHROMATIUM OKENII PERTY.] Arch Mikrobiol 46:117-26 (1963)
* Schmidt K. Carotenoids of purple nonsulfur bacteria. Composition and biosynthesis of the carotenoids of some strains of Rhodopseudomonas acidophila, Rhodospirillum tenue, and Rhodocyclus purpureus. Arch Mikrobiol 77:231-8 (1971) PMID:4932469
* Misawa N et al. Elucidation of the Erwinia uredovora carotenoid biosynthetic pathway by functional analysis of gene products expressed in Escherichia coli. J Bacteriol 172:6704-12 (1990) PMID:2254247
* Botella JA et al. A cluster of structural and regulatory genes for light-induced carotenogenesis in Myxococcus xanthus. Eur J Biochem 233:238-48 (1995) PMID:7588751
* Misawa N et al. Structure and functional analysis of a marine bacterial carotenoid biosynthesis gene cluster and astaxanthin biosynthetic pathway proposed at the gene level. J Bacteriol 177:6575-84 (1995) PMID:7592436
* Pelz A et al. Structure and biosynthesis of staphyloxanthin from Staphylococcus aureus. J Biol Chem 280:32493-8 (2005) doi:10.1074/jbc.M505070200
* Wieland B et al. Genetic and biochemical analyses of the biosynthesis of the yellow carotenoid 4,4'-diaponeurosporene of Staphylococcus aureus. J Bacteriol 176:7719-26 (1994) PMID:8002598
* Krugel H et al. Functional analysis of genes from Streptomyces griseus involved in the synthesis of isorenieratene, a carotenoid with aromatic end groups, revealed a novel type of carotenoid desaturase. Biochim Biophys Acta 1439:57-64 (1999) doi:10.1016/S1388-1981(99)00075-X
* Takaichi S et al. Myxoxanthophyll in Synechocystis sp. PCC 6803 is myxol 2'-dimethyl-fucoside, (3R,2'S)-myxol 2'-(2,4-di-O-methyl-alpha-L-fucoside), not rhamnoside. Plant Cell Physiol 42:756-62 (2001) doi:10.1093/pcp/pce098
* Takaichi S et al. Myxol and 4-ketomyxol 2'-fucosides, not rhamnosides, from Anabaena sp. PCC 7120 and Nostoc punctiforme PCC 73102, and proposal for the biosynthetic pathway of carotenoids. Plant Cell Physiol 46:497-504 (2005) doi:10.1093/pcp/pci049
* Fernandez-Gonzalez B et al. A new type of asymmetrically acting beta-carotene ketolase is required for the synthesis of echinenone in the cyanobacterium Synechocystis sp. PCC 6803. J Biol Chem 272:9728-33 (1997) PMID:9092504
* Mochimaru M et al. The cyanobacterium Anabaena sp. PCC 7120 has two distinct beta-carotene ketolases: CrtO for echinenone and CrtW for ketomyxol synthesis. FEBS Lett 579:6111-4 (2005) doi:10.1016/j.febslet.2005.09.081
* Cunningham FX Jr et al. Molecular structure and enzymatic function of lycopene cyclase from the cyanobacterium Synechococcus sp strain PCC7942. Plant Cell 6:1107-21 (1994) PMID:7919981
* Tsuchiya T et al. The cyanobacterium Gloeobacter violaceus PCC 7421 uses bacterial-type phytoene desaturase in carotenoid biosynthesis. FEBS Lett 579:2125-9 (2005) doi:10.1016/j.febslet.2005.02.066
* Hirabayashi H et al. The role of carotenoids in the photoadaptation of the brown-colored sulfur bacterium Chlorobium phaeobacteroides. Photochem Photobiol 79:280-5 (2004) doi:10.1111/j.1751-1097.2004.tb00396.x
* Maresca JA and Bryant DA. Two genes encoding new carotenoid-modifying enzymes in the green sulfur bacterium Chlorobium tepidum. J Bacteriol 188:6217-23 (2006) doi:10.1128/JB.00766-06
* Frigaard NU et al. Genetic manipulation of carotenoid biosynthesis in the green sulfur bacterium Chlorobium tepidum. J Bacteriol 186:5210-20 (2004) doi:10.1128/JB.186.16.5210-5220.2004
* Takaichi S et al. New carotenoids from the thermophilic green sulfur bacterium Chlorobium tepidum: 1',2'-dihydro-gamma-carotene, 1',2'-dihydrochlorobactene, and OH-chlorobactene glucoside ester, and the carotenoid composition of different strains. Arch Microbiol 168:270-6 (1997) PMID:9297463
* Yokoyama A et al. Thermocryptoxanthins: novel intermediates in the carotenoid biosynthetic pathway of Thermus thermophilus Arch Microbiol 165:342-5 (1996) PMID:8661926
* Hemmi H et al. Fusion-type lycopene beta-cyclase from a thermoacidophilic archaeon Sulfolobus solfataricus. Biochem Biophys Res Commun 305:586-91 (2003) doi:10.1016/S0006-291X(03)00798-8
